Protein neddylation in Arabis alpina

Class: Protein modification. Proteins placed by automatic annotation (unreviewed entries).

Other members. Genes: AALP_AAs67877U000100 (A0A087G387), AALP_Aa8g211100 (A0A087G8F9), AALP_Aa7g219600 (A0A087GJR9), AALP_Aa6g071300 (A0A087GMM5), AALP_Aa1g047800 (A0A087HL54)
